One subsystem of Gut microbiome atlas model msp_0758, a genome-scale metabolic model of unclassified Lachnospiraceae (metagenomic species pangenome msp_0758): 18 reactions.
The model file names no subsystems; reactions are grouped by the subsystem or pathway that their identifiers have in BiGG, VMH, KEGG or MetaCyc, so a group may be only a fragment of its pathway.

reaction | equation | compartment | EC | gene rule | PMID
L-Tyrosine:tRNA(Tyr) ligase (AMP-forming) | ATP + H+ + L-Tyrosine + tRNA(Tyr) → PPi + AMP + L-Tyrosyl-tRNA(Tyr) | cytosol | 6.1.1.1 | - | -
L-Alanine:tRNA(Ala) ligase (AMP-forming) | ATP + L-Alanine + H+ + tRNA(Ala) → PPi + AMP + L-Alanyl-tRNA | cytosol | 6.1.1.7 | - | -
L-Arginine:tRNA(Arg) ligase (AMP-forming) | ATP + L-Arginine + H+ + tRNA(Arg) → PPi + AMP + L-Arginyl-tRNA | cytosol | 6.1.1.19 | - | -
L-Asparagine:tRNA(Asn) ligase (AMP-forming) | ATP + H+ + L-Asparagine + tRNA(Asn) → PPi + AMP + Asn-tRNA(Asn) | cytosol | 6.1.1.22 | - | -
L-Cysteine:tRNA(Cys) ligase (AMP-forming) | ATP + H+ + L-Cysteine + tRNA(Cys) → PPi + AMP + L-Cysteinyl-tRNA(Cys) | cytosol | 6.1.1.16 | - | -
L-Glutamine:tRNA(Gln) ligase (AMP-forming) | ATP + L-Glutamine + H+ + tRNA(Gln) → PPi + AMP + Gln-tRNA(Gln) | cytosol | 6.1.1.18 | - | -
Glycine:tRNA(Gly) ligase (AMP-forming) | ATP + Glycine + H+ + tRNA(Gly) → PPi + AMP + Glycyl-tRNA(Gly) | cytosol | 6.1.1.14 | - | -
L-Histidine:tRNA(His) ligase (AMP-forming) | ATP + H+ + L-Histidine + tRNA(His) → PPi + AMP + L-Histidyl-tRNA(His) | cytosol | 6.1.1.21 | - | -
L-Isoleucine:tRNA(Ile) ligase (AMP-forming) | ATP + H+ + L-Isoleucine + tRNA(Ile) → PPi + AMP + L-Isoleucyl-tRNA(Ile) | cytosol | 6.1.1.5 | - | -
L-Leucine:tRNA(Leu) ligase (AMP-forming) | ATP + H+ + L-Leucine + tRNA(Leu) → PPi + AMP + L-Leucyl-tRNA | cytosol | 6.1.1.4 | - | -
L-Methionine:tRNAMet ligase (AMP-forming) | ATP + L-Methionine + H+ + tRNA(Met) → PPi + AMP + L-Methionyl-tRNA | cytosol | 6.1.1.10 | - | -
L-Phenylalanine:tRNA(Ala) ligase (AMP-forming) | ATP + L-Phenylalanine + H+ + tRNA(Phe) → PPi + AMP + L-Phenylalanyl-tRNA(Phe) | cytosol | 6.1.1.20 | - | -
L-Proline:tRNA(Pro) ligase (AMP-forming) | ATP + H+ + L-Proline + tRNA(Pro) → PPi + AMP + L-Prolyl-tRNA(Pro) | cytosol | 6.1.1.15 | - | -
L-Serine:tRNA(Ser) ligase (AMP-forming) | ATP + L-Serine + tRNA(Ser) → PPi + AMP + L-Seryl-tRNA(Ser) | cytosol | 6.1.1.11 | - | -
L-Threonine:tRNA(Thr) ligase (AMP-forming) | ATP + L-Threonine + tRNA(Thr) → PPi + AMP + L-Threonyl-tRNA(Thr) | cytosol | 6.1.1.3 | - | -
L-Tryptophan -tRNA(Trp) ligase (AMP-forming) | ATP + L-Tryptophan + H+ + tRNA(Trp) → PPi + AMP + L-Tryptophanyl-tRNA(Trp) | cytosol | 6.1.1.2 | - | -
L-Valine:tRNAVal ligase (AMP-forming) | ATP + H+ + L-Valine + tRNA(Val) → PPi + AMP + L-Valyl-tRNA(Val) | cytosol | 6.1.1.9 | - | -
L-Aspartate:tRNA(Asp) ligase (AMP-forming) | ATP + L-Aspartate + H+ + tRNA(Asp) → PPi + AMP + L-Aspartyl-tRNA(Asp) | cytosol | 6.1.1.12, 6.1.1.23 | - | -

Subsystem: Aminoacyl-tRNA biosynthesis